3',5'-cyclic di-GMP biosynthesis in Tepidimonas sediminis

Class: Purine metabolism. Proteins placed by automatic annotation (unreviewed entries).

Member: diguanylate cyclase (EC 2.7.7.65). Genes: dosC_2 (Tsedi_02061, A0A554WK70)
  2 GTP = 3',3'-c-di-GMP + 2 diphosphate [RHEA:24898]
